Fructose and mannose metabolism - Sulfolobus acidocaldarius SUSAZ
KEGG pathway sacs00051
Organism: Sulfolobus acidocaldarius SUSAZ (Prokaryotes > Archaea > Thermoproteota > Sulfolobus)
The steps and any description are KEGG's general ones. This genome's genes are matched to them by orthology.
Class: Metabolism > Carbohydrate metabolism

Reactions
D-Mannose 1-phosphate => GDP-mannose. GTP + D-Mannose 1-phosphate <=> Diphosphate + GDP-mannose (R00885, EC 2.7.7.13). Catalysed by mannose-1-phosphate guanylyltransferase: SUSAZ_00990.
D-Fructose 1,6-bisphosphate => D-Fructose 6-phosphate. D-Fructose 1,6-bisphosphate + H2O <=> D-Fructose 6-phosphate + Orthophosphate (R00762, EC 3.1.3.11). Catalysed by fructose 1,6-bisphosphate aldolase/phosphatase: SUSAZ_03035.
D-Fructose 1,6-bisphosphate <=> D-Glyceraldehyde 3-phosphate. D-Fructose 1,6-bisphosphate <=> Glycerone phosphate + D-Glyceraldehyde 3-phosphate (R01068, EC 4.1.2.13). Catalysed by fructose 1,6-bisphosphate aldolase/phosphatase: SUSAZ_03035; fructose-bisphosphate aldolase, class I: SUSAZ_02125.
D-Glyceraldehyde 3-phosphate <=> Glycerone phosphate (R01015, EC 5.3.1.1). Catalysed by triosephosphate isomerase (TIM): SUSAZ_00565.
D-Fructose 1-phosphate <=> Glycerone phosphate + D-Glyceraldehyde (R02568, EC 4.1.2.13). Catalysed by fructose 1,6-bisphosphate aldolase/phosphatase: SUSAZ_03035; fructose-bisphosphate aldolase, class I: SUSAZ_02125.
D-Sorbitol <=> D-Fructose. D-Sorbitol + NAD+ <=> D-Fructose + NADH + H+ (R00875, EC 1.1.1.14). Catalysed by L-iditol 2-dehydrogenase: SUSAZ_02090.
